Pathway: Teichoic acid biosynthesis - Pseudomonas hefeiensis
KEGG pathway phef00552
Organism: Pseudomonas hefeiensis (Prokaryotes > Bacteria > other Gammaproteobacteria > Pseudomonas)
Derived from the reference map by orthology, which does not show that the pathway is active here.
Class: Metabolism > Glycan biosynthesis and metabolism

[Reactions]
* di-trans,poly-cis-Undecaprenyl diphosphate => di-trans,poly-cis-Undecaprenyl phosphate. di-trans,poly-cis-Undecaprenyl diphosphate + H2O <=> di-trans,poly-cis-Undecaprenyl phosphate + Orthophosphate (R05627, EC 3.6.1.27). Catalysed by undecaprenyl-diphosphatase: PSH57_13985.
* UDP-N-acetyl-alpha-D-glucosamine => UDP-2-acetamido-4-dehydro-2,6-dideoxyglucose. UDP-N-acetyl-alpha-D-glucosamine <=> UDP-2-acetamido-4-dehydro-2,6-dideoxyglucose + H2O (R10266, EC 4.2.1.135). Catalysed by UDP-N-acetylglucosamine 4,6-dehydratase: PSH57_20370.
